EMBL GEMs Halomonas aestuarii Hb3: Transport, Inner Membrane
Organism: Halomonas aestuarii Hb3
148 reactions and 92 genes.
The model file names no subsystems; reactions are grouped by the subsystem or pathway that their identifiers have in BiGG, VMH, KEGG or MetaCyc, so a group may be only a fragment of its pathway.

1. 1,2 diacylglycerol transport via flipping (periplasm to cytoplasm, n-C16:1)
   1,2-Diacyl-sn-glycerol (dihexadec-9-enoyl, n-C16:1) [periplasm] → 1,2-Diacyl-sn-glycerol (dihexadec-9-enoyl, n-C16:1) [cytosol]

2. 1,2 diacylglycerol transport via flipping (periplasm to cytoplasm, n-C18:1)
   1,2-Diacyl-sn-glycerol (dioctadec-11-enoyl, n-C18:1) [periplasm] → 1,2-Diacyl-sn-glycerol (dioctadec-11-enoyl, n-C18:1) [cytosol]

3. 2-Acyl-sn-glycero-3-phosphoethanolamine (n-C12:0) transporter via facilitated diffusion (periplasm)
   2-Acyl-sn-glycero-3-phosphoethanolamine (n-C12:0) [periplasm] → 2-Acyl-sn-glycero-3-phosphoethanolamine (n-C12:0) [cytosol]

4. 2-Acyl-sn-glycero-3-phosphoethanolamine (n-C14:0) transporter via facilitated diffusion (periplasm)
   2-Acyl-sn-glycero-3-phosphoethanolamine (n-C14:0) [periplasm] → 2-Acyl-sn-glycero-3-phosphoethanolamine (n-C14:0) [cytosol]

5. 2-Acyl-sn-glycero-3-phosphoethanolamine (n-C14:1) transporter via facilitated diffusion (periplasm)
   2-Acyl-sn-glycero-3-phosphoethanolamine (n-C14:1) [periplasm] → 2-Acyl-sn-glycero-3-phosphoethanolamine (n-C14:1) [cytosol]

6. 2-Acyl-sn-glycero-3-phosphoethanolamine (n-C16:0) transporter via facilitated diffusion (periplasm)
   2-Acyl-sn-glycero-3-phosphoethanolamine (n-C16:0) [periplasm] → 2-Acyl-sn-glycero-3-phosphoethanolamine (n-C16:0) [cytosol]

7. 2-Acyl-sn-glycero-3-phosphoethanolamine (n-C16:1) transporter via facilitated diffusion (periplasm)
   2-Acyl-sn-glycero-3-phosphoethanolamine (n-C16:1) [periplasm] → 2-Acyl-sn-glycero-3-phosphoethanolamine (n-C16:1) [cytosol]

8. 2-Acyl-sn-glycero-3-phosphoethanolamine (n-C18:0) transporter via facilitated diffusion (periplasm)
   2-Acyl-sn-glycero-3-phosphoethanolamine (n-C18:0) [periplasm] → 2-Acyl-sn-glycero-3-phosphoethanolamine (n-C18:0) [cytosol]

9. 2-Acyl-sn-glycero-3-phosphoethanolamine (n-C18:1) transporter via facilitated diffusion (periplasm)
   2-Acyl-sn-glycero-3-phosphoethanolamine (n-C18:1) [periplasm] → 2-Acyl-sn-glycero-3-phosphoethanolamine (n-C18:1) [cytosol]

10. 2-Acyl-sn-glycero-3-phosphoglycerol (n-C12:0) transporter via facilitated diffusion (periplasm)
   2-Acyl-sn-glycero-3-phosphoglycerol (n-C12:0) [periplasm] → 2-Acyl-sn-glycero-3-phosphoglycerol (n-C12:0) [cytosol]

11. 2-Acyl-sn-glycero-3-phosphoglycerol (n-C14:0) transporter via facilitated diffusion (periplasm)
   2-Acyl-sn-glycero-3-phosphoglycerol (n-C14:0) [periplasm] → 2-Acyl-sn-glycero-3-phosphoglycerol (n-C14:0) [cytosol]

12. 2-Acyl-sn-glycero-3-phosphoglycerol (n-C14:1) transporter via facilitated diffusion (periplasm)
   2-Acyl-sn-glycero-3-phosphoglycerol (n-C14:1) [periplasm] → 2-Acyl-sn-glycero-3-phosphoglycerol (n-C14:1) [cytosol]

13. 2-Acyl-sn-glycero-3-phosphoglycerol (n-C16:0) transporter via facilitated diffusion (periplasm)
   2-Acyl-sn-glycero-3-phosphoglycerol (n-C16:0) [periplasm] → 2-Acyl-sn-glycero-3-phosphoglycerol (n-C16:0) [cytosol]

14. 2-Acyl-sn-glycero-3-phosphoglycerol (n-C16:1) transporter via facilitated diffusion (periplasm)
   2-Acyl-sn-glycero-3-phosphoglycerol (n-C16:1) [periplasm] → 2-Acyl-sn-glycero-3-phosphoglycerol (n-C16:1) [cytosol]

15. 2-Acyl-sn-glycero-3-phosphoglycerol (n-C18:0) transporter via facilitated diffusion (periplasm)
   2-Acyl-sn-glycero-3-phosphoglycerol (n-C18:0) [periplasm] → 2-Acyl-sn-glycero-3-phosphoglycerol (n-C18:0) [cytosol]

16. 2-Acyl-sn-glycero-3-phosphoglycerol (n-C18:1) transporter via facilitated diffusion (periplasm)
   2-Acyl-sn-glycero-3-phosphoglycerol (n-C18:1) [periplasm] → 2-Acyl-sn-glycero-3-phosphoglycerol (n-C18:1) [cytosol]

17. 3-hydroxypropionate transport via proton symport (periplasm)
   3-Hydroxypropanoate [cytosol] + H+ [cytosol] → 3-Hydroxypropanoate [periplasm] + H+ [periplasm]

18. H+/Isovalerate symport (periplasm)
   H+ [periplasm] + 3-Methylbutanoic acid [periplasm] → H+ [cytosol] + 3-Methylbutanoic acid [cytosol]
   Genes: WP_071944576.1

19. Na+/Isovalerate symport (periplasm)
   Sodium [periplasm] + 3-Methylbutanoic acid [periplasm] → Sodium [cytosol] + 3-Methylbutanoic acid [cytosol]
   Genes: WP_071944576.1

20. 4-hydroxybenzoaldehyde transport in via proton symport  (periplasm)
   H+ [periplasm] + 4-Hydroxybenzaldehyde [periplasm] → H+ [cytosol] + 4-Hydroxybenzaldehyde [cytosol]

21. 4 hydroxyphenylacetate transport in via proton symport periplasm
   H+ [periplasm] + 4-Hydroxyphenylacetate [periplasm] → H+ [cytosol] + 4-Hydroxyphenylacetate [cytosol]
   Genes: WP_071943259.1

22. 4-hydroxy-L-threonine transport
   H+ [periplasm] + 4-Hydroxy-L-threonine [periplasm] ⇌ 4-Hydroxy-L-threonine [cytosol] + H+ [cytosol]

23. Acetoacetate transport via proton symport  (periplasm)
   Acetoacetate [periplasm] + H+ [periplasm] ⇌ Acetoacetate [cytosol] + H+ [cytosol]
   Genes: WP_071942740.1

24. Acetaldehyde reversible transport (periplasm)
   Acetaldehyde [periplasm] ⇌ Acetaldehyde [cytosol]
   Genes: none (spontaneous)

25. O-Acetyl-L-serine export via facilitated transport
   O-Acetyl-L-serine [cytosol] → O-Acetyl-L-serine [periplasm]
   Genes: WP_071942230.1 or WP_071944724.1 or WP_071945008.1

26. Acetate reversible transport via proton symport (periplasm)
   Acetate [periplasm] + H+ [periplasm] ⇌ Acetate [cytosol] + H+ [cytosol]
   Genes: WP_071944576.1

27. Na+/Acetate symport (periplasm)
   Acetate [periplasm] + Sodium [periplasm] ⇌ Acetate [cytosol] + Sodium [cytosol]
   Genes: WP_071944576.1

28. Adenine transport via proton symport (reversible) (periplasm)
   Adenine [periplasm] + H+ [periplasm] ⇌ Adenine [cytosol] + H+ [cytosol]
   Genes: WP_071945773.1

29. D-alanyl-D-alanine (DalaDala) transport via ABC system (periplasm)
   ATP [cytosol] + H2O [cytosol] + D-Alanyl-D-alanine [periplasm] → ADP [cytosol] + D-Alanyl-D-alanine [cytosol] + H+ [cytosol] + Phosphate [cytosol]
   Genes: (WP_071941573.1 and WP_071941574.1 and WP_071943730.1 and WP_071946232.1 and WP_071946234.1) or (WP_071941573.1 and WP_071941574.1 and WP_071946232.1 and WP_071946234.1 and WP_071946236.1) or (WP_071941574.1 and WP_071946412.1 and WP_071946416.1 and WP_071946420.1 and WP_083582203.1)

30. L-alanine transport in via proton symport (periplasm)
   L-Alanine [periplasm] + H+ [periplasm] → L-Alanine [cytosol] + H+ [cytosol]

31. L-arabinose transport via proton antiport (periplasm)
   L-Arabinose [cytosol] + H+ [periplasm] → H+ [cytosol] + L-Arabinose [periplasm]
   Genes: WP_071943279.1

32. Arsenite transporter via sodium antiport (periplasm)
   Arsenite [cytosol] + Sodium [periplasm] → Sodium [cytosol] + Arsenite [periplasm]

33. Arsenate reversible transport via symport (periplasm)
   H+ [periplasm] + Arsenate [periplasm] ⇌ Arsenate [cytosol] + H+ [cytosol]

34. L-aspartate transport via ABC system (periplasm), EC 3.6.3.21
   ATP [cytosol] + H2O [cytosol] + L-Aspartate [periplasm] → ADP [cytosol] + L-Aspartate [cytosol] + H+ [cytosol] + Phosphate [cytosol]
   Genes: WP_071943084.1 and WP_071943086.1 and WP_071943088.1 and WP_071946730.1

35. Butanesulfonate transport via ABC system (periplasm)
   ATP [cytosol] + H2O [cytosol] + Butanesulfonate [periplasm] → ADP [cytosol] + Butanesulfonate [cytosol] + H+ [cytosol] + Phosphate [cytosol]
   Genes: WP_071942971.1 and WP_071942973.1 and WP_071943025.1

36. Butyrate transport via proton symport, reversible (periplasm)
   Butyrate (n-C4:0) [periplasm] + H+ [periplasm] ⇌ Butyrate (n-C4:0) [cytosol] + H+ [cytosol]
   Genes: WP_071942740.1 or WP_071944576.1

37. Butyrate transport via sodium symport (periplasm)
   Butyrate (n-C4:0) [periplasm] + Sodium [periplasm] → Butyrate (n-C4:0) [cytosol] + Sodium [cytosol]
   Genes: WP_071944576.1

38. Benzaldehyde transport in via proton symport (periplasm)
   H+ [periplasm] + Benzaldehyde [periplasm] → H+ [cytosol] + Benzaldehyde [cytosol]

39. Calcium transport via ABC system (periplasm), EC 3.6.3.8
   ATP [cytosol] + H2O [cytosol] + Calcium [periplasm] → ADP [cytosol] + Calcium [cytosol] + H+ [cytosol] + Phosphate [cytosol]
   Genes: WP_071946475.1

40. L-Cysteinylglycine (Cys-Gly) transport via ABC system (periplasm)
   ATP [cytosol] + H2O [cytosol] + Cys-Gly [periplasm] → ADP [cytosol] + Cys-Gly [cytosol] + H+ [cytosol] + Phosphate [cytosol]
   Genes: (WP_071941573.1 and WP_071941574.1 and WP_071943730.1 and WP_071946232.1 and WP_071946234.1) or (WP_071941573.1 and WP_071941574.1 and WP_071946232.1 and WP_071946234.1 and WP_071946236.1)

41. Choline transport via ABC system (periplasm)
   ATP [cytosol] + H2O [cytosol] + Choline [periplasm] → ADP [cytosol] + Choline [cytosol] + H+ [cytosol] + Phosphate [cytosol]
   Genes: (WP_071946424.1 and WP_071946426.1 and WP_071946430.1) or (WP_071946426.1 and WP_071946428.1 and WP_071946430.1) or (WP_071945976.1 and WP_083582189.1 and WP_083582235.1 and WP_086830834.1)

42. Chitobiose transport via PEP:Pyr PTS (periplasm)
   Phosphoenolpyruvate [cytosol] + N,N'-diacetylchitobiose [periplasm] → Diacetylchitobiose-6-phosphate [cytosol] + Pyruvate [cytosol]
   Genes: WP_071946602.1

43. Pyruvate reversible transport via proton symport (periplasm)
   H+ [periplasm] + Pyruvate [periplasm] ⇌ H+ [cytosol] + Pyruvate [cytosol]
   Genes: WP_071944576.1

44. Citrate transport via succinate antiport (periplasm)
   Succinate [cytosol] + Citrate [periplasm] → Citrate [cytosol] + Succinate [periplasm]

45. CO2 transporter via diffusion (periplasm)
   CO2 [periplasm] ⇌ CO2 [cytosol]
   Genes: none (spontaneous)

46. L-carnitine transport via ABC system (periplasm)
   ATP [cytosol] + H2O [cytosol] + L-Carnitine [periplasm] → ADP [cytosol] + L-Carnitine [cytosol] + H+ [cytosol] + Phosphate [cytosol]
   Genes: (WP_071946424.1 and WP_071946426.1 and WP_071946430.1) or (WP_071946426.1 and WP_071946428.1 and WP_071946430.1)

47. L-carnitine outward transport (H+ antiport)
   L-Carnitine [periplasm] + H+ [periplasm] ⇌ L-Carnitine [cytosol] + H+ [cytosol]

48. Chromate transport via ABC system (periplasm)
   ATP [cytosol] + H2O [cytosol] + Chromate [periplasm] → ADP [cytosol] + H+ [cytosol] + Phosphate [cytosol] + Chromate [cytosol]

49. Cyanate transport via proton symport (periplasm)
   Cyanate [periplasm] + H+ [periplasm] → Cyanate [cytosol] + H+ [cytosol]
   Genes: WP_071941886.1

50. Ethanol reversible transport via diffusion (periplasm)
   Ethanol [periplasm] ⇌ Ethanol [cytosol]
   Genes: none (spontaneous)

51. Fatty-acid--CoA ligase (isobutanoate transport via vectoral Co-A coupling)
   ATP [cytosol] + CoA [cytosol] + H+ [periplasm] + Isobutyrate [periplasm] → AMP [cytosol] + H+ [cytosol] + Diphosphate [cytosol] + Isobutyryl-CoA [cytosol]

52. Formaldehyde transport via diffusion (periplasm)
   Formaldehyde [periplasm] ⇌ Formaldehyde [cytosol]
   Genes: none (spontaneous)

53. Iron (II) transport via ABC system (GTP) (periplasm)
   GTP [cytosol] + H2O [cytosol] + Fe2+ [periplasm] → Fe2+ [cytosol] + GDP [cytosol] + H+ [cytosol] + Phosphate [cytosol]
   Genes: WP_071942028.1

54. Iron (III) transport via ABC system (GTP) (periplasm)
   GTP [cytosol] + H2O [cytosol] + Fe3+ [periplasm] → Fe3+ [cytosol] + GDP [cytosol] + H+ [cytosol] + Phosphate [cytosol]
   Genes: WP_071942028.1

55. Enterochelin transport2 via ABC system periplasm
   ATP [cytosol] + Enterochelin [cytosol] + H2O [cytosol] → ADP [cytosol] + H+ [cytosol] + Phosphate [cytosol] + Enterochelin [periplasm]
   Genes: WP_071941709.1

56. Sn-glycerol-3-phosphocholine transport via ABC system (periplasm)
   ATP [cytosol] + H2O [cytosol] + Sn-Glycero-3-phosphocholine [periplasm] → ADP [cytosol] + Sn-Glycero-3-phosphocholine [cytosol] + H+ [cytosol] + Phosphate [cytosol]

57. Sn-glycerol-3-phosphoethanolamine transport via ABC system (periplasm)
   ATP [cytosol] + H2O [cytosol] + Sn-Glycero-3-phosphoethanolamine [periplasm] → ADP [cytosol] + Sn-Glycero-3-phosphoethanolamine [cytosol] + H+ [cytosol] + Phosphate [cytosol]

58. Sn-glycerol-3-phosphoglycerol transport via ABC system (periplasm)
   ATP [cytosol] + H2O [cytosol] + Glycerophosphoglycerol [periplasm] → ADP [cytosol] + Glycerophosphoglycerol [cytosol] + H+ [cytosol] + Phosphate [cytosol]

59. Sn-glycerol-3-phosphoserine transport via ABC system (periplasm)
   ATP [cytosol] + H2O [cytosol] + Glycerophosphoserine [periplasm] → ADP [cytosol] + Glycerophosphoserine [cytosol] + H+ [cytosol] + Phosphate [cytosol]

60. D-glucose transport via ABC system (periplasm), EC 3.6.3.17
   ATP [cytosol] + H2O [cytosol] + D-Glucose [periplasm] → ADP [cytosol] + D-Glucose [cytosol] + H+ [cytosol] + Phosphate [cytosol]
   Genes: WP_071945139.1 and WP_071945141.1 and WP_071945143.1 and WP_071945145.1

61. D-glucuronate transport via proton symport, reversible (periplasm)
   D-Glucuronate [periplasm] + H+ [periplasm] ⇌ D-Glucuronate [cytosol] + H+ [cytosol]

62. L-glutamine transport via ABC system (periplasm), EC 3.6.3.21
   ATP [cytosol] + H2O [cytosol] + L-Glutamine [periplasm] → ADP [cytosol] + L-Glutamine [cytosol] + H+ [cytosol] + Phosphate [cytosol]
   Genes: (WP_071943365.1 and WP_071943367.1 and WP_071943369.1) or (WP_071943367.1 and WP_071943369.1 and WP_071946885.1)

63. L-glutamate transport via ABC system (periplasm), EC 3.6.3.21
   ATP [cytosol] + H2O [cytosol] + L-Glutamate [periplasm] → ADP [cytosol] + L-Glutamate [cytosol] + H+ [cytosol] + Phosphate [cytosol]
   Genes: WP_071943084.1 and WP_071943086.1 and WP_071943088.1 and WP_071946730.1

64. Glycine betaine transport via ABC system (periplasm)
   ATP [cytosol] + H2O [cytosol] + Glycine betaine [periplasm] → ADP [cytosol] + Glycine betaine [cytosol] + H+ [cytosol] + Phosphate [cytosol]
   Genes: (WP_071945976.1 and WP_083582235.1) or (WP_071946424.1 and WP_071946426.1 and WP_071946430.1) or (WP_071946426.1 and WP_071946428.1 and WP_071946430.1) or (WP_071945976.1 and WP_083582189.1 and WP_083582235.1 and WP_086830834.1)

65. Sn-Glycerol 2-phosphate transport via ABC system (periplasm)
   ATP [cytosol] + H2O [cytosol] + Glycerol 2-phosphate [periplasm] → ADP [cytosol] + Glycerol 2-phosphate [cytosol] + H+ [cytosol] + Phosphate [cytosol]

66. Glycerol transport via channel (periplasm)
   Glycerol [cytosol] ⇌ Glycerol [periplasm]
   Genes: none (spontaneous)

67. H2O transport via diffusion (periplasm)
   H2O [periplasm] ⇌ H2O [cytosol]
   Genes: none (spontaneous)

68. H2s transport (periplasm)
   Hydrogen sulfide [cytosol] → Hydrogen sulfide [periplasm]
   Genes: none (spontaneous)

69. Hexanoate transport via proton symport, reversible (periplasm)
   H+ [periplasm] + Hexanoate (n-C6:0) [periplasm] ⇌ H+ [cytosol] + Hexanoate (n-C6:0) [cytosol]
   Genes: WP_071942740.1

70. L-histidine transport via ABC system (periplasm), EC 3.6.3.21
   ATP [cytosol] + H2O [cytosol] + L-Histidine [periplasm] → ADP [cytosol] + H+ [cytosol] + L-Histidine [cytosol] + Phosphate [cytosol]
   Genes: WP_071943084.1 and WP_071943086.1 and WP_071943088.1 and WP_071946730.1

71. L-homoserineserine efflux via proton symport
   L-Homoserine [cytosol] + H+ [periplasm] → H+ [cytosol] + L-Homoserine [periplasm]
   Genes: WP_071944415.1

72. L-isoleucine transport via ABC system (periplasm)
   ATP [cytosol] + H2O [cytosol] + L-Isoleucine [periplasm] → ADP [cytosol] + H+ [cytosol] + L-Isoleucine [cytosol] + Phosphate [cytosol]
   Genes: WP_071943084.1 and WP_071943086.1 and WP_071943088.1 and WP_071946730.1

73. Indole transport via proton symport, irreversible (periplasm)
   H+ [cytosol] + Indole [cytosol] → H+ [periplasm] + Indole [periplasm]
   Genes: WP_071945080.1 or (WP_071945083.1 and WP_071946208.1) or (WP_071945083.1 and WP_071946208.1 and WP_071946862.1)

74. Na+/myo-inositol symporter (periplasm)
   Myo-Inositol [periplasm] + Sodium [periplasm] → Myo-Inositol [cytosol] + Sodium [cytosol]
   Genes: WP_071945153.1

75. KDO(2)-lipid IV A transport via ABC system (periplasm)
   ATP [cytosol] + H2O [cytosol] + KDO(2)-lipid IV(A) [cytosol] → ADP [cytosol] + H+ [cytosol] + Phosphate [cytosol] + KDO(2)-lipid IV(A) [periplasm]
   Genes: WP_071946535.1

76. L-alanyl-L-glutamate transport in via proton symport (periplasm)
   L-alanine-L-glutamate [periplasm] + H+ [periplasm] → L-alanine-L-glutamate [cytosol] + H+ [cytosol]

77. Lactose transport via proton aniport (periplasm)
   Lactose [cytosol] + H+ [periplasm] → H+ [cytosol] + Lactose [periplasm]
   Genes: WP_071943279.1

78. L-cysteate transport via ABC system (periplasm)
   ATP [cytosol] + H2O [cytosol] + L-Cysteate [periplasm] → ADP [cytosol] + H+ [cytosol] + Phosphate [cytosol] + L-Cysteate [cytosol]
   Genes: WP_071942971.1 and WP_071942973.1 and WP_071943025.1

79. L-leucine transport via ABC system (periplasm)
   ATP [cytosol] + H2O [cytosol] + L-Leucine [periplasm] → ADP [cytosol] + H+ [cytosol] + L-Leucine [cytosol] + Phosphate [cytosol]
   Genes: WP_071943084.1 and WP_071943086.1 and WP_071943088.1 and WP_071946730.1

80. L-lactate reversible transport via proton symport (periplasm)
   H+ [periplasm] + L-Lactate [periplasm] ⇌ H+ [cytosol] + L-Lactate [cytosol]

81. D-Malate transport via proton symport (2 H) (periplasm)
   2 H+ [periplasm] + D-Malate [periplasm] → 2 H+ [cytosol] + D-Malate [cytosol]

82. Maltose transport via ABC system (periplasm), EC 3.6.3.19
   ATP [cytosol] + H2O [cytosol] + Maltose [periplasm] → ADP [cytosol] + H+ [cytosol] + Maltose [cytosol] + Phosphate [cytosol]

83. Maltohexaose transport via ABC system (periplasm)
   ATP [cytosol] + H2O [cytosol] + Maltohexaose [periplasm] → ADP [cytosol] + H+ [cytosol] + Maltohexaose [cytosol] + Phosphate [cytosol]

84. Mannose-6-phosphate transport via phosphate antiport (periplasm)
   2 Phosphate [cytosol] + D-Mannose 6-phosphate [periplasm] → D-Mannose 6-phosphate [cytosol] + 2 Phosphate [periplasm]

85. Melibiose transport in via antiport (periplasm)
   Melibiose [cytosol] + H+ [periplasm] → H+ [cytosol] + Melibiose [periplasm]
   Genes: WP_071943279.1

86. Methanol reversible transport via diffusion (periplasm)
   Methanol [periplasm] ⇌ Methanol [cytosol]
   Genes: none (spontaneous)

87. L-methionine transport via ABC system (periplasm)
   ATP [cytosol] + H2O [cytosol] + L-Methionine [periplasm] → ADP [cytosol] + H+ [cytosol] + L-Methionine [cytosol] + Phosphate [cytosol]
   Genes: (WP_071945767.1 and WP_071945769.1) or (WP_071945765.1 and WP_071945767.1 and WP_071945769.1) or (WP_071943084.1 and WP_071943086.1 and WP_071943088.1 and WP_071946730.1)

88. Nicotinic acid uptake (periplasm)
   Nicotinate [periplasm] → Nicotinate [cytosol]

89. Ammonium transport out via K+ antiport (periplasm)
   Potassium [cytosol] + Ammonium [periplasm] → Ammonium [cytosol] + Potassium [periplasm]
   Genes: WP_071941628.1

90. NMN permease (periplasm)
   NMN [periplasm] → NMN [cytosol]

91. Nitrate transport in via proton symport (periplasm)
   H+ [periplasm] + Nitrate [periplasm] → H+ [cytosol] + Nitrate [cytosol]
   Genes: WP_083582103.1

92. Ornithine transport via ABC system (periplasm), EC 3.6.3.21
   ATP [cytosol] + H2O [cytosol] + Ornithine [periplasm] → ADP [cytosol] + H+ [cytosol] + Ornithine [cytosol] + Phosphate [cytosol]
   Genes: WP_071942288.1 and WP_071942289.1 and WP_071942290.1 and WP_071946652.1

93. Oxalate:Formate antiporter (periplasm)
   Formate [cytosol] + Oxalate [periplasm] ⇌ Oxalate [cytosol] + Formate [periplasm]

94. Phosphatidate transport via ABC system (n-C12:0, periplasm)
   ATP [cytosol] + H2O [cytosol] + 1,2-didodecanoyl-sn-glycerol 3-phosphate [cytosol] → ADP [cytosol] + H+ [cytosol] + Phosphate [cytosol] + 1,2-didodecanoyl-sn-glycerol 3-phosphate [periplasm]
   Genes: WP_071946535.1

95. Phosphatidate transport via ABC system (n-C14:0, periplasm)
   ATP [cytosol] + H2O [cytosol] + 1,2-ditetradecanoyl-sn-glycerol 3-phosphate [cytosol] → ADP [cytosol] + H+ [cytosol] + Phosphate [cytosol] + 1,2-ditetradecanoyl-sn-glycerol 3-phosphate [periplasm]
   Genes: WP_071946535.1

96. Phosphatidate transport via ABC system (n-C14:1, periplasm)
   ATP [cytosol] + H2O [cytosol] + 1,2-ditetradec-7-enoyl-sn-glycerol 3-phosphate [cytosol] → ADP [cytosol] + H+ [cytosol] + Phosphate [cytosol] + 1,2-ditetradec-7-enoyl-sn-glycerol 3-phosphate [periplasm]
   Genes: WP_071946535.1

97. Phosphatidate transport via ABC system (n-C16:0, periplasm)
   ATP [cytosol] + H2O [cytosol] + 1,2-dihexadecanoyl-sn-glycerol 3-phosphate [cytosol] → ADP [cytosol] + H+ [cytosol] + Phosphate [cytosol] + 1,2-dihexadecanoyl-sn-glycerol 3-phosphate [periplasm]
   Genes: WP_071946535.1

98. Phosphatidate transport via ABC system (n-C16:1, periplasm)
   ATP [cytosol] + H2O [cytosol] + 1,2-dihexadec-9-enoyl-sn-glycerol 3-phosphate [cytosol] → ADP [cytosol] + H+ [cytosol] + Phosphate [cytosol] + 1,2-dihexadec-9-enoyl-sn-glycerol 3-phosphate [periplasm]
   Genes: WP_071946535.1

99. Phosphatidate transport via ABC system (n-C18:0, periplasm)
   ATP [cytosol] + H2O [cytosol] + 1,2-dioctadecanoyl-sn-glycerol 3-phosphate [cytosol] → ADP [cytosol] + H+ [cytosol] + Phosphate [cytosol] + 1,2-dioctadecanoyl-sn-glycerol 3-phosphate [periplasm]
   Genes: WP_071946535.1

100. Phosphatidate transport via ABC system (n-C18:1, periplasm)
   ATP [cytosol] + H2O [cytosol] + 1,2-dioctadec-11-enoyl-sn-glycerol 3-phosphate [cytosol] → ADP [cytosol] + H+ [cytosol] + Phosphate [cytosol] + 1,2-dioctadec-11-enoyl-sn-glycerol 3-phosphate [periplasm]
   Genes: WP_071946535.1

101. Phenylacetic acid transport via sodium symport MSF
   Sodium [periplasm] + Phenylacetic acid [periplasm] ⇌ Sodium [cytosol] + Phenylacetic acid [cytosol]

102. Phosphatidylethanolamine transport via ABC system (n-C12:0, periplasm)
   ATP [cytosol] + H2O [cytosol] + Phosphatidylethanolamine (didodecanoyl, n-C12:0) [cytosol] → ADP [cytosol] + H+ [cytosol] + Phosphate [cytosol] + Phosphatidylethanolamine (didodecanoyl, n-C12:0) [periplasm]
   Genes: WP_071946535.1 or WP_071946549.1

103. Phosphatidylethanolamine transport via ABC system (n-C14:0, periplasm)
   ATP [cytosol] + H2O [cytosol] + Phosphatidylethanolamine (ditetradecanoyl, n-C14:0) [cytosol] → ADP [cytosol] + H+ [cytosol] + Phosphate [cytosol] + Phosphatidylethanolamine (ditetradecanoyl, n-C14:0) [periplasm]
   Genes: WP_071946535.1

104. Phosphatidylethanolamine transport via ABC system (n-C14:1, periplasm)
   ATP [cytosol] + H2O [cytosol] + Phosphatidylethanolamine (ditetradec-7-enoyl, n-C14:1) [cytosol] → ADP [cytosol] + H+ [cytosol] + Phosphate [cytosol] + Phosphatidylethanolamine (ditetradec-7-enoyl, n-C14:1) [periplasm]
   Genes: WP_071946535.1

105. Phosphatidylethanolamine transport via ABC system (n-C16:0, periplasm)
   ATP [cytosol] + H2O [cytosol] + Phosphatidylethanolamine (dihexadecanoyl, n-C16:0) [cytosol] → ADP [cytosol] + H+ [cytosol] + Phosphate [cytosol] + Phosphatidylethanolamine (dihexadecanoyl, n-C16:0) [periplasm]
   Genes: WP_071946535.1 or WP_071946549.1

106. Phosphatidylethanolamine transport via ABC system (n-C16:1, periplasm)
   ATP [cytosol] + H2O [cytosol] + Phosphatidylethanolamine (dihexadec-9enoyl, n-C16:1) [cytosol] → ADP [cytosol] + H+ [cytosol] + Phosphate [cytosol] + Phosphatidylethanolamine (dihexadec-9enoyl, n-C16:1) [periplasm]
   Genes: WP_071946535.1 or WP_071946549.1

107. Phosphatidylethanolamine transport via ABC system (n-C18:0, periplasm)
   ATP [cytosol] + H2O [cytosol] + Phosphatidylethanolamine (dioctadecanoyl, n-C18:0) [cytosol] → ADP [cytosol] + H+ [cytosol] + Phosphate [cytosol] + Phosphatidylethanolamine (dioctadecanoyl, n-C18:0) [periplasm]
   Genes: WP_071946535.1 or WP_071946549.1

108. Phosphatidylethanolamine transport via ABC system (n-C18:1, periplasm)
   ATP [cytosol] + H2O [cytosol] + Phosphatidylethanolamine (dioctadec-11-enoyl, n-C18:1) [cytosol] → ADP [cytosol] + H+ [cytosol] + Phosphate [cytosol] + Phosphatidylethanolamine (dioctadec-11-enoyl, n-C18:1) [periplasm]
   Genes: WP_071946535.1 or WP_071946549.1

109. Phosphatidylglycerol transport via ABC system (n-C12:0, periplasm)
   ATP [cytosol] + H2O [cytosol] + Phosphatidylglycerol (didodecanoyl, n-C12:0) [cytosol] → ADP [cytosol] + H+ [cytosol] + Phosphate [cytosol] + Phosphatidylglycerol (didodecanoyl, n-C12:0) [periplasm]
   Genes: WP_071946535.1

110. Phosphatidylglycerol transport via ABC system (n-C14:0, periplasm)
   ATP [cytosol] + H2O [cytosol] + Phosphatidylglycerol (ditetradecanoyl, n-C14:0) [cytosol] → ADP [cytosol] + H+ [cytosol] + Phosphate [cytosol] + Phosphatidylglycerol (ditetradecanoyl, n-C14:0) [periplasm]
   Genes: WP_071946535.1

111. Phosphatidylglycerol transport via ABC system (n-C14:1, periplasm)
   ATP [cytosol] + H2O [cytosol] + Phosphatidylglycerol (ditetradec-7-enoyl, n-C14:1) [cytosol] → ADP [cytosol] + H+ [cytosol] + Phosphate [cytosol] + Phosphatidylglycerol (ditetradec-7-enoyl, n-C14:1) [periplasm]
   Genes: WP_071946535.1

112. Phosphatidylglycerol transport via ABC system (n-C16:0, periplasm)
   ATP [cytosol] + H2O [cytosol] + Phosphatidylglycerol (dihexadecanoyl, n-C16:0) [cytosol] → ADP [cytosol] + H+ [cytosol] + Phosphate [cytosol] + Phosphatidylglycerol (dihexadecanoyl, n-C16:0) [periplasm]
   Genes: WP_071946535.1

113. Phosphatidylglycerol transport via ABC system (n-C16:1, periplasm)
   ATP [cytosol] + H2O [cytosol] + Phosphatidylglycerol (dihexadec-9-enoyl, n-C16:1) [cytosol] → ADP [cytosol] + H+ [cytosol] + Phosphate [cytosol] + Phosphatidylglycerol (dihexadec-9-enoyl, n-C16:1) [periplasm]
   Genes: WP_071946535.1

114. Phosphatidylglycerol transport via ABC system (n-C18:0, periplasm)
   ATP [cytosol] + H2O [cytosol] + Phosphatidylglycerol (dioctadecanoyl, n-C18:0) [cytosol] → ADP [cytosol] + H+ [cytosol] + Phosphate [cytosol] + Phosphatidylglycerol (dioctadecanoyl, n-C18:0) [periplasm]
   Genes: WP_071946535.1

115. Phosphatidylglycerol transport via ABC system (n-C18:1, periplasm)
   ATP [cytosol] + H2O [cytosol] + Phosphatidylglycerol (dioctadec-11-enoyl, n-C18:1) [cytosol] → ADP [cytosol] + H+ [cytosol] + Phosphate [cytosol] + Phosphatidylglycerol (dioctadec-11-enoyl, n-C18:1) [periplasm]
   Genes: WP_071946535.1

116. Phosphatidylglycerophosphate transport via ABC system (n-C12:0, periplasm)
   ATP [cytosol] + H2O [cytosol] + Phosphatidylglycerophosphate (didodecanoyl, n-C12:0) [cytosol] → ADP [cytosol] + H+ [cytosol] + Phosphate [cytosol] + Phosphatidylglycerophosphate (didodecanoyl, n-C12:0) [periplasm]
   Genes: WP_071946535.1 or WP_071946549.1

117. Phosphatidylglycerophosphate transport via ABC system (n-C14:0, periplasm)
   ATP [cytosol] + H2O [cytosol] + Phosphatidylglycerophosphate (ditetradecanoyl, n-C14:0) [cytosol] → ADP [cytosol] + H+ [cytosol] + Phosphate [cytosol] + Phosphatidylglycerophosphate (ditetradecanoyl, n-C14:0) [periplasm]
   Genes: WP_071946535.1

118. Phosphatidylglycerophosphate transport via ABC system (n-C14:1, periplasm)
   ATP [cytosol] + H2O [cytosol] + Phosphatidylglycerophosphate (ditetradec-7-enoyl, n-C14:1) [cytosol] → ADP [cytosol] + H+ [cytosol] + Phosphate [cytosol] + Phosphatidylglycerophosphate (ditetradec-7-enoyl, n-C14:1) [periplasm]
   Genes: WP_071946535.1

119. Phosphatidylglycerophosphate transport via ABC system (n-C16:0, periplasm)
   ATP [cytosol] + H2O [cytosol] + Phosphatidylglycerophosphate (dihexadecanoyl, n-C16:0) [cytosol] → ADP [cytosol] + H+ [cytosol] + Phosphate [cytosol] + Phosphatidylglycerophosphate (dihexadecanoyl, n-C16:0) [periplasm]
   Genes: WP_071946535.1 or WP_071946549.1

120. Phosphatidylglycerophosphate transport via ABC system (n-C16:1, periplasm)
   ATP [cytosol] + H2O [cytosol] + Phosphatidylglycerophosphate (dihexadec-9-enoyl, n-C16:1) [cytosol] → ADP [cytosol] + H+ [cytosol] + Phosphate [cytosol] + Phosphatidylglycerophosphate (dihexadec-9-enoyl, n-C16:1) [periplasm]
   Genes: WP_071946535.1 or WP_071946549.1

121. Phosphatidylglycerophosphate transport via ABC system (n-C18:0, periplasm)
   ATP [cytosol] + H2O [cytosol] + Phosphatidylglycerophosphate (dioctadecanoyl, n-C18:0) [cytosol] → ADP [cytosol] + H+ [cytosol] + Phosphate [cytosol] + Phosphatidylglycerophosphate (dioctadecanoyl, n-C18:0) [periplasm]
   Genes: WP_071946535.1 or WP_071946549.1

122. Phosphatidylglycerophosphate transport via ABC system (n-C18:1, periplasm)
   ATP [cytosol] + H2O [cytosol] + Phosphatidylglycerophosphate (dioctadec-11-enoyl, n-C18:1) [cytosol] → ADP [cytosol] + H+ [cytosol] + Phosphate [cytosol] + Phosphatidylglycerophosphate (dioctadec-11-enoyl, n-C18:1) [periplasm]
   Genes: WP_071946535.1 or WP_071946549.1

123. H+/Propionate symporter (periplasm)
   H+ [periplasm] + Propionate (n-C3:0) [periplasm] → H+ [cytosol] + Propionate (n-C3:0) [cytosol]
   Genes: WP_071944576.1

124. Na+/Propionate symporter (periplasm)
   Sodium [periplasm] + Propionate (n-C3:0) [periplasm] → Sodium [cytosol] + Propionate (n-C3:0) [cytosol]
   Genes: WP_071944576.1

125. L-proline transport via ABC system (periplasm)
   ATP [cytosol] + H2O [cytosol] + L-Proline [periplasm] → ADP [cytosol] + H+ [cytosol] + Phosphate [cytosol] + L-Proline [cytosol]
   Genes: (WP_071946424.1 and WP_071946426.1 and WP_071946430.1) or (WP_071946426.1 and WP_071946428.1 and WP_071946430.1) or (WP_071943084.1 and WP_071943086.1 and WP_071943088.1 and WP_071946730.1)

126. L-Prolinylglycine (Pro-Gly) transport via ABC system (periplasm)
   ATP [cytosol] + H2O [cytosol] + L-Prolinylglycine [periplasm] → ADP [cytosol] + H+ [cytosol] + Phosphate [cytosol] + L-Prolinylglycine [cytosol]
   Genes: (WP_071941573.1 and WP_071941574.1 and WP_071943730.1 and WP_071946232.1 and WP_071946234.1) or (WP_071941573.1 and WP_071941574.1 and WP_071946232.1 and WP_071946234.1 and WP_071946236.1)

127. Putrescine transport via ABC system (periplasm), EC 3.6.3.31
   ATP [cytosol] + H2O [cytosol] + Putrescine [periplasm] → ADP [cytosol] + H+ [cytosol] + Phosphate [cytosol] + Putrescine [cytosol]
   Genes: WP_071946559.1 or (WP_071941854.1 and WP_071941855.1 and WP_071944812.1 and WP_071946559.1) or (WP_071941854.1 and WP_071943701.1 and WP_071944812.1 and WP_071944816.1) or (WP_071944930.1 and WP_071944932.1 and WP_071944934.1 and WP_071944936.1)

128. Pyridoxamine import
   Pyridoxamine [periplasm] → Pyridoxamine [cytosol]

129. Pyridoxine import
   Pyridoxine [periplasm] → Pyridoxine [cytosol]

130. Pyruvate transport via sodium symport
   Sodium [periplasm] + Pyruvate [periplasm] → Sodium [cytosol] + Pyruvate [cytosol]
   Genes: WP_071944576.1

131. D-ribose transport via ABC system (periplasm), EC 3.6.3.17
   ATP [cytosol] + H2O [cytosol] + D-Ribose [periplasm] → ADP [cytosol] + H+ [cytosol] + Phosphate [cytosol] + D-Ribose [cytosol]
   Genes: WP_071942706.1 or (WP_071944998.1 and WP_071945000.1 and WP_071945002.1 and WP_071946858.1)

132. Salmochelin S4 transport via ABC system periplasm
   ATP [cytosol] + H2O [cytosol] + Salmochelin-S4 [cytosol] → ADP [cytosol] + H+ [cytosol] + Phosphate [cytosol] + Salmochelin-S4 [periplasm]
   Genes: WP_071941709.1

133. Spermidine transport via ABC system (periplasm), EC 3.6.3.31
   ATP [cytosol] + H2O [cytosol] + Spermidine [periplasm] → ADP [cytosol] + H+ [cytosol] + Phosphate [cytosol] + Spermidine [cytosol]
   Genes: (WP_071941854.1 and WP_071941855.1 and WP_071944812.1 and WP_071946559.1) or (WP_071944930.1 and WP_071944932.1 and WP_071944934.1 and WP_071944936.1)

134. Taurine transport via ABC system (periplasm), EC 3.6.3.36
   ATP [cytosol] + H2O [cytosol] + Taurine [periplasm] → ADP [cytosol] + H+ [cytosol] + Phosphate [cytosol] + Taurine [cytosol]
   Genes: WP_071942971.1 and WP_071942973.1 and WP_071943025.1

135. Thiamine transport via ABC system (periplasm)
   ATP [cytosol] + H2O [cytosol] + Thiamin [periplasm] → ADP [cytosol] + H+ [cytosol] + Phosphate [cytosol] + Thiamin [cytosol]
   Genes: WP_071942091.1 and WP_071946608.1 and WP_086830778.1

136. Trehalose transport via PEP:Pyr PTS (periplasm), EC 2.7.1.69
   Phosphoenolpyruvate [cytosol] + Trehalose [periplasm] → Pyruvate [cytosol] + Alpha,alpha'-Trehalose 6-phosphate [cytosol]

137. L-valine transport via ABC system (periplasm)
   ATP [cytosol] + H2O [cytosol] + L-Valine [periplasm] → ADP [cytosol] + H+ [cytosol] + Phosphate [cytosol] + L-Valine [cytosol]
   Genes: WP_071943084.1 and WP_071943086.1 and WP_071943088.1 and WP_071946730.1

138. L-arginine transport via ABC system (periplasm), EC 3.6.3.21
   ATP [cytosol] + H2O [cytosol] + L-Arginine [periplasm] → ADP [cytosol] + L-Arginine [cytosol] + H+ [cytosol] + Phosphate [cytosol]
   Genes: (WP_071942288.1 and WP_071942289.1 and WP_071942290.1 and WP_071946652.1) or (WP_071943084.1 and WP_071943086.1 and WP_071943088.1 and WP_071946730.1)

139. L-arginine transport out via proton antiport (cytoplasm to periplasm)
   L-Arginine [cytosol] + H+ [periplasm] → H+ [cytosol] + L-Arginine [periplasm]
   Genes: WP_071944395.1

140. L-cysteine export via ABC system (cytoplasm to periplasm), EC 3.6.3.21
   ATP [cytosol] + L-Cysteine [cytosol] + H2O [cytosol] → ADP [cytosol] + H+ [cytosol] + Phosphate [cytosol] + L-Cysteine [periplasm]
   Genes: WP_071941520.1 and WP_071946494.1

141. L-cysteine uptake via ABC system (periplasm), EC 3.6.3.21
   ATP [cytosol] + H2O [cytosol] + L-Cysteine [periplasm] → ADP [cytosol] + L-Cysteine [cytosol] + H+ [cytosol] + Phosphate [cytosol]
   Genes: WP_071945289.1 and WP_071945291.1 and WP_071945356.1

142. L-cysteine export via facilitated transport
   L-Cysteine [cytosol] → L-Cysteine [periplasm]
   Genes: WP_071942230.1 or WP_071944724.1 or WP_071945008.1

143. D-arabinose transport via proton symport (periplasm)
   H+ [periplasm] + D Arabinose [periplasm] → H+ [cytosol] + D Arabinose [cytosol]
   Genes: WP_071942569.1

144. D-arabinose transport via proton antiport (periplasm)
   H+ [periplasm] + D Arabinose [cytosol] → H+ [cytosol] + D Arabinose [periplasm]
   Genes: WP_071943279.1 or WP_071945004.1

145. Glutathione export via ABC system (cytoplasm to periplasm)
   ATP [cytosol] + Reduced glutathione [cytosol] + H2O [cytosol] → ADP [cytosol] + H+ [cytosol] + Phosphate [cytosol] + Reduced glutathione [periplasm]
   Genes: WP_071941520.1 and WP_071946494.1

146. Reduced glutathione via ABC system (periplasm)
   ATP [cytosol] + H2O [cytosol] + Reduced glutathione [periplasm] → ADP [cytosol] + Reduced glutathione [cytosol] + H+ [cytosol] + Phosphate [cytosol]
   Genes: (WP_071941573.1 and WP_071941574.1 and WP_071941576.1 and WP_071946416.1) or (WP_071941574.1 and WP_071941576.1 and WP_071946228.1 and WP_071946416.1) or (WP_071941574.1 and WP_071941576.1 and WP_071946416.1 and WP_071946420.1)

147. L-lysine transport via ABC system (periplasm), EC 3.6.3.21
   ATP [cytosol] + H2O [cytosol] + L-Lysine [periplasm] → ADP [cytosol] + H+ [cytosol] + L-Lysine [cytosol] + Phosphate [cytosol]
   Genes: WP_071942288.1 and WP_071942289.1 and WP_071942290.1 and WP_071946652.1

148. L-lysine transport out via proton antiport (cytoplasm to periplasm)
   L-Lysine [cytosol] + H+ [periplasm] → H+ [cytosol] + L-Lysine [periplasm]
   Genes: WP_071942006.1 or WP_071944395.1